Achn082591 targets (part 1 of 2)
Actinidia chinensis, PlantRegMap

Method: promoter scan with the factor's binding motif, no further support

Genes with the motif in their promoter (3702):
Achn000011, Achn000181, Achn000401, Achn000511, Achn000551, Achn000801, Achn000881, Achn000971, Achn001031, Achn001301, Achn001351, Achn001411, Achn001791, Achn001801, Achn001891, Achn001961, Achn001971, Achn002231, Achn002341, Achn002511, Achn002531, Achn002561, Achn002641, Achn003211, Achn003251,
Achn003331, Achn003381, Achn003401, Achn003431, Achn003531, Achn003641, Achn003651, Achn003691, Achn003751, Achn003771, Achn003821, Achn003831, Achn003851, Achn003871, Achn003991, Achn004111, Achn004151, Achn004231, Achn004731, Achn004971, Achn005081, Achn005111, Achn005171, Achn005241, Achn005301,
Achn005321, Achn005361, Achn005411, Achn005681, Achn005851, Achn005921, Achn005981, Achn006151, Achn006261, Achn006321, Achn006381, Achn006391, Achn006451, Achn006601, Achn006681, Achn006701, Achn006721, Achn006901, Achn006941, Achn007111, Achn007181, Achn007191, Achn007261, Achn007271, Achn007421,
Achn007511, Achn007541, Achn007611, Achn007681, Achn007691, Achn007721, Achn007731, Achn007941, Achn008121, Achn008361, Achn008421, Achn008951, Achn008971, Achn008981, Achn009131, Achn009151, Achn009181, Achn009311, Achn009351, Achn009371, Achn009421, Achn009501, Achn009511, Achn009581, Achn009711,
Achn009881, Achn009991, Achn010001, Achn010141, Achn010281, Achn010311, Achn010351, Achn010531, Achn010921, Achn011081, Achn011161, Achn011181, Achn011431, Achn011511, Achn011711, Achn011781, Achn011831, Achn011861, Achn012241, Achn012411, Achn012461, Achn012491, Achn012561, Achn012601, Achn012641,
Achn012671, Achn012851, Achn012921, Achn012971, Achn013071, Achn013151, Achn013181, Achn013201, Achn013291, Achn013301, Achn013421, Achn013771, Achn013791, Achn013811, Achn013981, Achn014011, Achn014211, Achn014221, Achn014431, Achn014741, Achn014981, Achn015031, Achn015051, Achn015091, Achn015151,
Achn015161, Achn015341, Achn015551, Achn015581, Achn015601, Achn015801, Achn015961, Achn016081, Achn016211, Achn016221, Achn016451, Achn016521, Achn016651, Achn016671, Achn016771, Achn016861, Achn016871, Achn016971, Achn017001, Achn017031, Achn017121, Achn017181, Achn017221, Achn017311, Achn017321,
Achn017391, Achn017511, Achn017551, Achn017621, Achn017711, Achn017791, Achn018001, Achn018021, Achn018101, Achn018311, Achn018631, Achn018651, Achn018851, Achn019001, Achn019021, Achn019431, Achn019511, Achn019551, Achn019841, Achn019871, Achn019981, Achn020291, Achn020681, Achn020701, Achn020821,
Achn020901, Achn020991, Achn021241, Achn021541, Achn021581, Achn021611, Achn021631, Achn021791, Achn021811, Achn021871, Achn022301, Achn022311, Achn022341, Achn022551, Achn022751, Achn022771, Achn022801, Achn022981, Achn023281, Achn023311, Achn023331, Achn023371, Achn023491, Achn023711, Achn023761,
Achn023821, Achn023851, Achn023861, Achn024001, Achn024081, Achn024131, Achn024161, Achn024191, Achn024361, Achn024511, Achn024651, Achn024701, Achn024771, Achn025031, Achn025091, Achn025161, Achn025171, Achn025181, Achn025201, Achn025361, Achn025481, Achn025531, Achn025661, Achn025701, Achn025841,
Achn025851, Achn026021, Achn026121, Achn026131, Achn026241, Achn026281, Achn026461, Achn026521, Achn026691, Achn026721, Achn026751, Achn026781, Achn026851, Achn026891, Achn027041, Achn027101, Achn027141, Achn027151, Achn027391, Achn027461, Achn027591, Achn027911, Achn028331, Achn028341, Achn028691,
Achn028701, Achn028751, Achn028881, Achn029131, Achn029241, Achn029371, Achn029761, Achn029821, Achn029831, Achn029841, Achn029901, Achn030381, Achn030391, Achn030541, Achn030711, Achn031001, Achn031281, Achn031321, Achn031601, Achn031791, Achn031811, Achn032031, Achn032131, Achn032191, Achn032211,
Achn032271, Achn032541, Achn032931, Achn032941, Achn033011, Achn033101, Achn033401, Achn033491, Achn033511, Achn033571, Achn033611, Achn033691, Achn033851, Achn033921, Achn033941, Achn034331, Achn034501, Achn034571, Achn034651, Achn034691, Achn034901, Achn035011, Achn035041, Achn035051, Achn035111,
Achn035151, Achn035281, Achn035311, Achn035391, Achn035471, Achn035481, Achn035501, Achn035601, Achn035681, Achn035771, Achn035781, Achn035821, Achn035931, Achn036121, Achn036181, Achn036341, Achn036561, Achn036581, Achn036781, Achn036861, Achn036931, Achn036951, Achn036961, Achn036981, Achn037071,
Achn037141, Achn037201, Achn037261, Achn037541, Achn037651, Achn037751, Achn037841, Achn038041, Achn038071, Achn038121, Achn038421, Achn038541, Achn038641, Achn038651, Achn038701, Achn038841, Achn038901, Achn039061, Achn039291, Achn039651, Achn039801, Achn039951, Achn040201, Achn040411, Achn040521,
Achn040571, Achn040591, Achn040761, Achn040811, Achn040921, Achn041001, Achn041291, Achn041311, Achn041651, Achn041671, Achn041861, Achn041931, Achn041981, Achn042091, Achn042171, Achn042261, Achn042331, Achn042391, Achn042521, Achn042541, Achn042561, Achn042671, Achn042821, Achn043071, Achn043221,
Achn043231, Achn043361, Achn043371, Achn043401, Achn043811, Achn044131, Achn044201, Achn044461, Achn044511, Achn044681, Achn044761, Achn044771, Achn044791, Achn044821, Achn045151, Achn045181, Achn045411, Achn045521, Achn045591, Achn045651, Achn045761, Achn045811, Achn045871, Achn045971, Achn045981,
Achn046201, Achn046391, Achn046401, Achn046441, Achn046551, Achn046601, Achn046711, Achn047441, Achn047581, Achn047791, Achn047891, Achn047971, Achn048121, Achn048201, Achn048241, Achn048251, Achn048261, Achn048291, Achn048451, Achn048541, Achn048601, Achn048691, Achn048871, Achn048911, Achn048941,
Achn049171, Achn049311, Achn049381, Achn049551, Achn049561, Achn049591, Achn049881, Achn049911, Achn050091, Achn050181, Achn050211, Achn050311, Achn050421, Achn050441, Achn050561, Achn050581, Achn050601, Achn050671, Achn050731, Achn050861, Achn050911, Achn051001, Achn051141, Achn051291, Achn051551,
Achn051561, Achn051571, Achn051641, Achn051721, Achn051741, Achn051831, Achn051851, Achn051931, Achn052091, Achn052131, Achn052211, Achn052291, Achn052411, Achn052481, Achn052561, Achn052611, Achn052661, Achn052711, Achn053051, Achn053141, Achn053161, Achn053271, Achn053341, Achn053611, Achn053661,
Achn053701, Achn053881, Achn053941, Achn053971, Achn054031, Achn054111, Achn054181, Achn054201, Achn054241, Achn054701, Achn054721, Achn054941, Achn055151, Achn055161, Achn055171, Achn055221, Achn055291, Achn055431, Achn055481, Achn055521, Achn055531, Achn055571, Achn055681, Achn055691, Achn056321,
Achn056551, Achn056641, Achn056661, Achn056801, Achn056961, Achn057171, Achn057191, Achn057291, Achn057301, Achn057351, Achn057461, Achn057561, Achn057661, Achn057671, Achn057771, Achn057861, Achn057981, Achn058151, Achn058241, Achn058421, Achn058441, Achn058501, Achn058521, Achn058571, Achn059001,
Achn059011, Achn059081, Achn059171, Achn059511, Achn059651, Achn059661, Achn059731, Achn060081, Achn060381, Achn060461, Achn060741, Achn060781, Achn060811, Achn060851, Achn060941, Achn060981, Achn061041, Achn061111, Achn061171, Achn061281, Achn061341, Achn061781, Achn062081, Achn062191, Achn062241,
Achn062301, Achn062411, Achn062441, Achn062451, Achn062741, Achn062771, Achn062781, Achn062821, Achn062951, Achn063091, Achn063211, Achn063231, Achn063401, Achn063421, Achn063491, Achn063561, Achn063641, Achn063771, Achn063971, Achn064091, Achn064381, Achn064401, Achn064431, Achn064581, Achn064671,
Achn064801, Achn064891, Achn064991, Achn065101, Achn065111, Achn065131, Achn065151, Achn065171, Achn065391, Achn065411, Achn065751, Achn066191, Achn066361, Achn066561, Achn066721, Achn066901, Achn067071, Achn067111, Achn067121, Achn067131, Achn067151, Achn067171, Achn067251, Achn067261, Achn067361,
Achn067411, Achn067431, Achn067541, Achn067641, Achn067651, Achn067811, Achn067821, Achn068121, Achn068131, Achn068161, Achn068231, Achn068291, Achn068301, Achn068411, Achn068471, Achn068521, Achn068531, Achn068601, Achn068621, Achn068631, Achn068721, Achn068741, Achn068821, Achn068841, Achn068941,
Achn068961, Achn069091, Achn069251, Achn069371, Achn069591, Achn069731, Achn069741, Achn069801, Achn069831, Achn069841, Achn069851, Achn069861, Achn069901, Achn070241, Achn070331, Achn070421, Achn070441, Achn070451, Achn070501, Achn070581, Achn070721, Achn070801, Achn070851, Achn070941, Achn070981,
Achn071071, Achn071501, Achn071611, Achn071921, Achn071991, Achn072091, Achn072101, Achn072151, Achn072421, Achn072711, Achn072731, Achn072751, Achn072831, Achn072891, Achn072901, Achn073011, Achn073081, Achn073291, Achn073331, Achn073351, Achn073541, Achn073581, Achn073611, Achn073681, Achn073711,
Achn073741, Achn073861, Achn073981, Achn074261, Achn074281, Achn074441, Achn074541, Achn074731, Achn074911, Achn075091, Achn075201, Achn075301, Achn075311, Achn075431, Achn075731, Achn075831, Achn075921, Achn075951, Achn076021, Achn076171, Achn076251, Achn076271, Achn076281, Achn076441, Achn076461,
Achn076591, Achn076661, Achn076821, Achn076891, Achn077031, Achn077211, Achn077241, Achn077271, Achn077321, Achn077401, Achn077421, Achn077571, Achn077581, Achn077601, Achn077751, Achn077841, Achn077861, Achn078011, Achn078181, Achn078331, Achn078411, Achn078451, Achn078511, Achn078581, Achn078621,
Achn078631, Achn078671, Achn078981, Achn079221, Achn079331, Achn079491, Achn079781, Achn079841, Achn079941, Achn080021, Achn080051, Achn080141, Achn080231, Achn080321, Achn080511, Achn080581, Achn080781, Achn080821, Achn081371, Achn081411, Achn081521, Achn081711, Achn081991, Achn082021, Achn082151,
Achn082251, Achn082371, Achn082391, Achn082431, Achn082571, Achn082611, Achn082751, Achn082771, Achn083071, Achn083081, Achn083211, Achn083231, Achn083321, Achn083371, Achn083381, Achn083461, Achn083511, Achn083571, Achn083631, Achn083691, Achn083701, Achn083711, Achn083751, Achn084041, Achn084181,
Achn084261, Achn084291, Achn084531, Achn084691, Achn084711, Achn084791, Achn084841, Achn084871, Achn084971, Achn085061, Achn085091, Achn085291, Achn085391, Achn085401, Achn085421, Achn085521, Achn085541, Achn085551, Achn085591, Achn085701, Achn085731, Achn085781, Achn086031, Achn086291, Achn086331,
Achn086351, Achn086471, Achn086661, Achn086671, Achn086721, Achn086761, Achn086941, Achn087021, Achn087041, Achn087431, Achn087441, Achn087721, Achn087741, Achn087751, Achn088031, Achn088081, Achn088211, Achn088661, Achn088711, Achn088761, Achn088871, Achn089021, Achn089051, Achn089181, Achn089191,
Achn089541, Achn089561, Achn089961, Achn090191, Achn090521, Achn090531, Achn090661, Achn091151, Achn091181, Achn091201, Achn091231, Achn091271, Achn091311, Achn091321, Achn091581, Achn091601, Achn091651, Achn091741, Achn091781, Achn092031, Achn092071, Achn092091, Achn092341, Achn092421, Achn092491,
Achn092671, Achn092691, Achn092781, Achn093111, Achn093201, Achn093631, Achn093701, Achn093851, Achn093921, Achn093961, Achn093991, Achn094001, Achn094061, Achn094181, Achn094191, Achn094301, Achn094451, Achn094511, Achn094611, Achn094771, Achn094921, Achn095191, Achn095501, Achn095531, Achn095541,
Achn095601, Achn095641, Achn095671, Achn095721, Achn095851, Achn096071, Achn096211, Achn096471, Achn096501, Achn096511, Achn096521, Achn096541, Achn096671, Achn096721, Achn096731, Achn096751, Achn096791, Achn096801, Achn096841, Achn097031, Achn097081, Achn097321, Achn097581, Achn097601, Achn097801,
Achn097821, Achn097871, Achn098141, Achn098161, Achn098241, Achn098281, Achn098401, Achn098421, Achn098461, Achn098621, Achn098681, Achn098701, Achn098731, Achn098911, Achn098971, Achn099431, Achn100111, Achn100341, Achn100511, Achn100721, Achn100841, Achn100961, Achn101231, Achn101281, Achn101591,
Achn101681, Achn101831, Achn101881, Achn102081, Achn102121, Achn102151, Achn102271, Achn102341, Achn102421, Achn102591, Achn103001, Achn103101, Achn103111, Achn103171, Achn103361, Achn103371, Achn103401, Achn103471, Achn103631, Achn103721, Achn103731, Achn103871, Achn104291, Achn104741, Achn104831,
Achn105461, Achn105541, Achn105761, Achn105861, Achn105871, Achn105881, Achn105891, Achn105921, Achn106201, Achn106251, Achn106431, Achn106461, Achn106491, Achn106541, Achn106641, Achn106731, Achn106761, Achn106891, Achn106971, Achn107101, Achn107111, Achn107241, Achn107311, Achn107321, Achn107601,
Achn108021, Achn108161, Achn108231, Achn108331, Achn108341, Achn108401, Achn108651, Achn108691, Achn108701, Achn108711, Achn109001, Achn109111, Achn109341, Achn109371, Achn109571, Achn109641, Achn109671, Achn109681, Achn109721, Achn109801, Achn110071, Achn110341, Achn110471, Achn110701, Achn110751,
Achn110821, Achn110861, Achn111011, Achn111031, Achn111081, Achn111301, Achn111321, Achn111351, Achn111591, Achn111601, Achn111651, Achn111671, Achn111751, Achn111781, Achn111901, Achn111931, Achn112021, Achn112101, Achn112121, Achn112131, Achn112231, Achn112281, Achn112501, Achn112781, Achn113011,
Achn113401, Achn113541, Achn113751, Achn113791, Achn113861, Achn113931, Achn113991, Achn114191, Achn114281, Achn114291, Achn114311, Achn114351, Achn114441, Achn114471, Achn114551, Achn114581, Achn114591, Achn114831, Achn115131, Achn115271, Achn115401, Achn115431, Achn115471, Achn115521, Achn115661,
Achn115741, Achn115821, Achn115841, Achn116041, Achn116131, Achn116271, Achn116301, Achn116381, Achn116471, Achn116591, Achn116671, Achn116761, Achn116831, Achn116881, Achn116931, Achn117091, Achn117271, Achn117471, Achn117511, Achn117541, Achn117551, Achn117601, Achn117771, Achn117791, Achn117991,
Achn118011, Achn118061, Achn118071, Achn118091, Achn118201, Achn118251, Achn118271, Achn118391, Achn118641, Achn118741, Achn118941, Achn118991, Achn119181, Achn119441, Achn119631, Achn119711, Achn119741, Achn119791, Achn119921, Achn120001, Achn120031, Achn120041, Achn120051, Achn120091, Achn120121,
Achn120651, Achn120671, Achn120691, Achn120951, Achn121131, Achn121561, Achn121611, Achn121681, Achn121691, Achn121781, Achn121851, Achn121911, Achn122031, Achn122051, Achn122211, Achn122331, Achn122571, Achn122621, Achn122831, Achn122841, Achn122991, Achn123051, Achn123231, Achn123261, Achn123301,
Achn123441, Achn123521, Achn123791, Achn123811, Achn124041, Achn124051, Achn124211, Achn124251, Achn124341, Achn124401, Achn124551, Achn124661, Achn124811, Achn124861, Achn124911, Achn124961, Achn125161, Achn125181, Achn125271, Achn125301, Achn125381, Achn125391, Achn125491, Achn125521, Achn125531,
Achn125731, Achn125751, Achn125761, Achn125791, Achn125811, Achn126121, Achn126141, Achn126171, Achn126251, Achn126261, Achn126361, Achn127061, Achn127391, Achn127461, Achn127491, Achn127501, Achn127581, Achn127831, Achn128191, Achn128241, Achn128271, Achn128401, Achn128481, Achn128531, Achn128611,
Achn128651, Achn128801, Achn128971, Achn129071, Achn129251, Achn129261, Achn129291, Achn129321, Achn129331, Achn129341, Achn129891, Achn129971, Achn130121, Achn130221, Achn130251, Achn130271, Achn130351, Achn130371, Achn130381, Achn130431, Achn130451, Achn130581, Achn130661, Achn131071, Achn131131,
Achn131271, Achn131361, Achn131641, Achn131691, Achn131781, Achn131801, Achn131871, Achn131931, Achn132051, Achn132061, Achn132151, Achn132331, Achn132351, Achn132601, Achn132731, Achn132951, Achn133081, Achn133101, Achn133131, Achn133351, Achn133541, Achn133581, Achn133601, Achn133611, Achn133741,
Achn133781, Achn133821, Achn133841, Achn133851, Achn133881, Achn133901, Achn133961, Achn133991, Achn134311, Achn134481, Achn134501, Achn134721, Achn134831, Achn134871, Achn135021, Achn135201, Achn135221, Achn135241, Achn135251, Achn135261, Achn135311, Achn135331, Achn135491, Achn135501, Achn135561,
Achn135761, Achn135971, Achn136101, Achn136351, Achn136431, Achn136451, Achn136601, Achn136861, Achn137281, Achn137391, Achn137581, Achn137651, Achn138201, Achn138331, Achn138441, Achn138451, Achn138471, Achn138491, Achn138531, Achn138601, Achn138691, Achn138731, Achn138891, Achn138911, Achn138921,
Achn139091, Achn139191, Achn139351, Achn139371, Achn139531, Achn139551, Achn139681, Achn139831, Achn140021, Achn140191, Achn140221, Achn140361, Achn140411, Achn140521, Achn140531, Achn140541, Achn140551, Achn140661, Achn140671, Achn140951, Achn141001, Achn141091, Achn141101, Achn141181, Achn141191,
Achn141301, Achn141341, Achn141361, Achn141371, Achn141391, Achn141741, Achn141881, Achn141901, Achn141921, Achn142051, Achn142061, Achn142141, Achn142201, Achn142391, Achn142501, Achn143031, Achn143291, Achn143621, Achn143781, Achn143911, Achn144021, Achn144421, Achn144601, Achn144611, Achn144691,
Achn144781, Achn144901, Achn144931, Achn144971, Achn145031, Achn145291, Achn145451, Achn145671, Achn145771, Achn146001, Achn146041, Achn146271, Achn146301, Achn146451, Achn146491, Achn146541, Achn146941, Achn147101, Achn147151, Achn147291, Achn147331, Achn147381, Achn147411, Achn147561, Achn147711,
Achn147841, Achn147891, Achn147951, Achn148111, Achn148121, Achn148201, Achn148261, Achn148311, Achn148361, Achn148381, Achn148561, Achn148771, Achn148901, Achn149081, Achn149101, Achn149131, Achn149501, Achn149641, Achn149701, Achn149741, Achn149861, Achn149941, Achn149991, Achn150071, Achn150221,
Achn150531, Achn150541, Achn150691, Achn150741, Achn150951, Achn150971, Achn151441, Achn151451, Achn151581, Achn151601, Achn151701, Achn151721, Achn151751, Achn151811, Achn151961, Achn152221, Achn152351, Achn152361, Achn152461, Achn152491, Achn152541, Achn152631, Achn152701, Achn152891, Achn153041,
Achn153051, Achn153281, Achn153581, Achn153721, Achn153901, Achn153951, Achn153961, Achn154041, Achn154051, Achn154131, Achn154181, Achn154191, Achn154201, Achn154221, Achn154261, Achn154271, Achn154401, Achn154461, Achn154571, Achn154641, Achn154651, Achn154661, Achn154911, Achn155001, Achn155031,
Achn155171, Achn155431, Achn155471, Achn155511, Achn155621, Achn155671, Achn155721, Achn155861, Achn155871, Achn156041, Achn156121, Achn156241, Achn156411, Achn156611, Achn156801, Achn156811, Achn156901, Achn157061, Achn157101, Achn157191, Achn157321, Achn157361, Achn157401, Achn157411, Achn157431,
Achn157521, Achn157621, Achn157631, Achn157861, Achn158001, Achn158051, Achn158131, Achn158271, Achn158321, Achn158371, Achn158431, Achn158441, Achn158731, Achn158821, Achn159061, Achn159071, Achn159131, Achn159181, Achn159281, Achn159321, Achn159371, Achn159421, Achn159441, Achn159601, Achn159621,
Achn159631, Achn159651, Achn159911, Achn159951, Achn159961, Achn160531, Achn161021, Achn161031, Achn161071, Achn161331, Achn161491, Achn161681, Achn161781, Achn161921, Achn161961, Achn161971, Achn161981, Achn162021, Achn162121, Achn162441, Achn162461, Achn162481, Achn162671, Achn162701, Achn162781,
Achn162831, Achn162931, Achn163271, Achn163361, Achn163481, Achn163571, Achn163841, Achn163871, Achn163901, Achn163951, Achn164051, Achn164181, Achn164201, Achn164271, Achn164291, Achn164321, Achn164391, Achn164431, Achn164451, Achn164501, Achn164531, Achn164561, Achn164631, Achn164671, Achn164701,
Achn164751, Achn164831, Achn165421, Achn165531, Achn165551, Achn165661, Achn165791, Achn165921, Achn166171, Achn166401, Achn166411, Achn166471, Achn166611, Achn166671, Achn166701, Achn166711, Achn166931, Achn167131, Achn167261, Achn167341, Achn167541, Achn167581, Achn167811, Achn167911, Achn167951,
Achn168141, Achn168281, Achn168581, Achn168681, Achn168821, Achn168881, Achn169121, Achn169201, Achn169721, Achn169821, Achn169841, Achn170291, Achn170351, Achn170441, Achn170601, Achn170771, Achn171171, Achn171291, Achn171301, Achn171341, Achn171381, Achn171631, Achn171741, Achn171831, Achn171881,
Achn171921, Achn171971, Achn172001, Achn172071, Achn172201, Achn172241, Achn172371, Achn172481, Achn172491, Achn172541, Achn172571, Achn172701, Achn172761, Achn172841, Achn172871, Achn172881, Achn173081, Achn173091, Achn173191, Achn173321, Achn173481, Achn173501, Achn173521, Achn173531, Achn173721,
Achn173961, Achn174161, Achn174281, Achn174291, Achn174301, Achn174331, Achn174561, Achn174591, Achn174601, Achn174701, Achn174781, Achn174811, Achn174851, Achn175131, Achn175171, Achn175191, Achn175381, Achn175461, Achn175481, Achn175661, Achn175701, Achn175721, Achn175741, Achn175791, Achn176031,
Achn176121, Achn176181, Achn176261, Achn176281, Achn176601, Achn176891, Achn176991, Achn177151, Achn177321, Achn177351, Achn177611, Achn177781, Achn177841, Achn177931, Achn178041, Achn178181, Achn178381, Achn178411, Achn178441, Achn178591, Achn178651, Achn178741, Achn178801, Achn179021, Achn179341,
Achn179401, Achn179431, Achn179441, Achn179621, Achn179871, Achn179941, Achn180041, Achn180121, Achn180221, Achn180311, Achn180321, Achn180351, Achn180441, Achn180541, Achn180751, Achn180781, Achn180891, Achn181181, Achn181361, Achn181801, Achn182241, Achn182321, Achn182411, Achn182551, Achn182581,
Achn182621, Achn182811, Achn182951, Achn183071, Achn183211, Achn183271, Achn183281, Achn183431, Achn183441, Achn183551, Achn183581, Achn183611, Achn183831, Achn183841, Achn183991, Achn184061, Achn184151, Achn184531, Achn184691, Achn184891, Achn185221, Achn185301, Achn185741, Achn185761, Achn185971,
Achn185981, Achn186151, Achn186161, Achn186391, Achn186411, Achn186601, Achn186651, Achn186661, Achn186741, Achn187071, Achn187091, Achn187131, Achn187141, Achn187491, Achn187561, Achn187571, Achn187601, Achn187621, Achn187631, Achn187681, Achn187751, Achn187861, Achn187981, Achn188021, Achn188191,
Achn188231, Achn188281, Achn188421, Achn188731, Achn188761, Achn188891, Achn188931, Achn189231, Achn189301, Achn189321, Achn189511, Achn189711, Achn189781, Achn189821, Achn189901, Achn189961, Achn190171, Achn190501, Achn190521, Achn190801, Achn190811, Achn190841, Achn190871, Achn190931, Achn190971,
Achn190991, Achn191041, Achn191081, Achn191121, Achn191151, Achn191441, Achn191461, Achn191641, Achn191741, Achn191761, Achn191801, Achn191841, Achn191881, Achn191911, Achn191921, Achn192021, Achn192061, Achn192361, Achn193031, Achn193051, Achn193081, Achn193241, Achn193261, Achn193301, Achn193631,
Achn193941, Achn194031, Achn194141, Achn194191, Achn194211, Achn194521, Achn194621, Achn194681, Achn194811, Achn194821, Achn195011, Achn195161, Achn195181, Achn195301, Achn195361, Achn195381, Achn195391, Achn195631, Achn195881, Achn196181, Achn196211, Achn196251, Achn196421, Achn196451, Achn196491,
Achn196551, Achn196601, Achn196681, Achn196731, Achn196931, Achn197011, Achn197021, Achn197131, Achn197231, Achn197611, Achn197621, Achn197751, Achn197821, Achn197891, Achn198101, Achn198121, Achn198131, Achn198191, Achn198421, Achn198451, Achn198621, Achn198741, Achn198761, Achn198771, Achn198791
